Oxidative phosphorylation in Polyplax arvicanthis

Class: Energy metabolism. Proteins placed by automatic annotation (unreviewed entries).

Member: cytochrome-c oxidase (EC 7.1.1.9). Genes: COI (M4WNW2)
  4 Fe(II)-[cytochrome c] + O2 + 8 H(+)(in) = 4 Fe(III)-[cytochrome c] + 2 H2O + 4 H(+)(out) [RHEA:11436]
